L-arginine biosynthesis in Weissella diestrammenae

Class: Amino-acid biosynthesis. Proteins placed by automatic annotation (unreviewed entries).

Sub-pathway: carbamoyl phosphate from bicarbonate
Step 1 of 1: carbamoyl-phosphate synthase (glutamine-hydrolyzing) (EC 6.3.5.5). Genes: carA (H9L19_05415, A0A7G9T420), carA (H9L19_06580, A0A7G9T4L9)
  hydrogencarbonate + L-glutamine + 2 ATP + H2O = carbamoyl phosphate + L-glutamate + 2 ADP + phosphate + 2 H(+) [RHEA:18633]
  L-glutamine + H2O = L-glutamate + NH4(+) [RHEA:15889]
Step 1 of 1: carbamoyl-phosphate synthase (glutamine-hydrolyzing) (EC 6.3.5.5); carbamoyl-phosphate synthase (ammonia) (EC 6.3.4.16). Genes: carB (H9L19_05420, A0A7G9T421)
  hydrogencarbonate + L-glutamine + 2 ATP + H2O = carbamoyl phosphate + L-glutamate + 2 ADP + phosphate + 2 H(+) [RHEA:18633]
  hydrogencarbonate + NH4(+) + 2 ATP = carbamoyl phosphate + 2 ADP + phosphate + 2 H(+) [RHEA:18029]

Not placed at a step:
Other members. Genes: argR (H9L19_06000, A0A7G9T4B5), argR (H9L19_06145, A0A7G9T4E2)
